Chromatin organisation > nucleosome remodeling > INO80 chromatin remodeling complex > component IES2
Daucus carota, MapMan bin assignment (PLAZA 5.0)

Identifier: 12.4.3.5
Parent bin: Chromatin organisation > nucleosome remodeling > INO80 chromatin remodeling complex

Genes assigned to this bin (3):
- DCAR_002890
- DCAR_012336
- DCAR_018293
